Organism: Malonomonas rubra DSM 5091. Proteins placed by automatic annotation (unreviewed entries).

Member. Genes: SAMN02745165_00214 (A0A1M6BK79)
  C-terminal L-cysteinyl-[HypE protein] + carbamoyl phosphate + ATP + H2O = C-terminal S-carboxamide-L-cysteinyl-[HypE protein] + AMP + phosphate + diphosphate + H(+) [RHEA:55636]

Pathway: [NiFe] hydrogenase maturation (protein modification) in Malonomonas rubra DSM 5091.
